Organism: Thermoanaerobacter uzonensis DSM 18761. Proteins placed by automatic annotation (unreviewed entries).

Sub-pathway: L-homoserine from L-aspartate
Step 1 of 3: aspartate kinase (EC 2.7.2.4). Genes: SAMN02745195_00776 (A0A1M4UXY8)
  L-aspartate + ATP = 4-phospho-L-aspartate + ADP [RHEA:23776]
Step 2 of 3: aspartate-semialdehyde dehydrogenase (EC 1.2.1.11). Genes: asd (SAMN02745195_01960, A0A1M4ZCM6)
  L-aspartate 4-semialdehyde + phosphate + NADP(+) = 4-phospho-L-aspartate + NADPH + H(+) [RHEA:24284]
Step 3 of 3: homoserine dehydrogenase (EC 1.1.1.3). Genes: SAMN02745195_01070 (A0A1M4W145), SAMN02745195_02445 (A0A1M5AZX8)
  L-homoserine + NADP(+) = L-aspartate 4-semialdehyde + NADPH + H(+) [RHEA:15761]

Sub-pathway: L-methionine from L-homocysteine (MetH route)
Step 1 of 1: methionine synthase (EC 2.1.1.13). Genes: SAMN02745195_01167 (A0A1M4WI79)
  (6S)-5-methyl-5,6,7,8-tetrahydrofolate + L-homocysteine = (6S)-5,6,7,8-tetrahydrofolate + L-methionine [RHEA:11172]

Sub-pathway: O-acetyl-L-homoserine from L-homoserine
Step 1 of 1: homoserine O-acetyltransferase (EC 2.3.1.31). Genes: metXA (SAMN02745195_01068, A0A1M4W196)
  L-homoserine + acetyl-CoA = O-acetyl-L-homoserine + CoA [RHEA:13701]

Pathway: L-methionine biosynthesis via de novo pathway (amino-acid biosynthesis) in Thermoanaerobacter uzonensis DSM 18761.
